# Amino acid metabolism > biosynthesis > pyruvate family > pyruvate-derived amino acids > leucine > 2-isopropylmalate synthase

Organism: Sorghum bicolor
Source: MapMan bin assignment (PLAZA 5.0)

Genes assigned to this bin (2):
- LOC8071409 (2-isopropylmalate synthase A)
- LOC8085635 (2-isopropylmalate synthase A)

Identifier: 4.1.3.2.5.1
Parent bin: Amino acid metabolism > biosynthesis > pyruvate family > pyruvate-derived amino acids > leucine
